Clusters of the STRING functional association network
Organism: Pneumocystis jirovecii RU7
Each line gives the genes, then the name.

T551_03532, T551_03184, T551_02518, T551_02066, T551_01326, T551_01368 -> Mixed, incl. Serine-type carboxypeptidase activity, and Aspartic-type peptidase activity
T551_02086, T551_01871, T551_01712, T551_01543, T551_00997, T551_00723, T551_00206 -> Ceramide metabolic process
T551_03025, T551_02841, T551_01866, T551_01984, T551_00175 -> Septation initiation signaling, and Bfa1-Bub2 complex
T551_03523, T551_03409, T551_03454, T551_03187, T551_03212, T551_03218, T551_03220, T551_03026, T551_02779, T551_02791, T551_02630, T551_02663, T551_02493, T551_02273, T551_02287, T551_02396, T551_02320, T551_02416, T551_02082, T551_02251, T551_01919, T551_01945, T551_01772, T551_01812, T551_01439, T551_01494, T551_01606, T551_01228, T551_01352, T551_00946, T551_01110, T551_01109, T551_01162, T551_01177, T551_00629, T551_00732, T551_00859, T551_00424, T551_00500, T551_00534, T551_00571, T551_00573, T551_00004, T551_00189 -> Carbon metabolism
T551_03454, T551_03212, T551_03220, T551_02791, T551_02287, T551_02396, T551_02320, T551_01919, T551_01945, T551_01812, T551_01494, T551_01606, T551_00946, T551_01109, T551_01177, T551_00732, T551_00859, T551_00500, T551_00534, T551_00571, T551_00573 -> Citrate cycle (TCA cycle)
T551_03212, T551_03220, T551_02287, T551_02396, T551_02320, T551_01919, T551_01812, T551_01494, T551_01606, T551_00946, T551_01109, T551_00534, T551_00571, T551_00573 -> Citrate cycle (TCA cycle)
T551_03220, T551_02320, T551_01494, T551_01109, T551_00534 -> Pyruvate dehydrogenase complex
T551_03212, T551_02287, T551_01812, T551_00571, T551_00573 -> Citrate metabolic process, and Malate dehydrogenase, type 1
T551_03454, T551_02791, T551_01945, T551_01177, T551_00732 -> Aspartate metabolic process, and Malate metabolic process
T551_03523, T551_03409, T551_03218, T551_03026, T551_02630, T551_02273, T551_02416, T551_02082, T551_02251, T551_01772, T551_01439, T551_01228, T551_01110, T551_01162, T551_00424, T551_00004, T551_00189 -> Glycolytic process, and NADPH regeneration
T551_02630, T551_02416, T551_02082, T551_02251, T551_01162, T551_00189 -> NADH regeneration
T551_03523, T551_03409, T551_03026, T551_02273, T551_01439, T551_01228, T551_00004 -> NADPH regeneration
T551_03535, T551_03431, T551_02802, T551_02079, T551_02139, T551_01884, T551_01893, T551_02003, T551_01507, T551_00807, T551_00476 -> Mixed, incl. Serine family amino acid catabolic process, and Electron transport from NADPH to Ferredoxin
T551_03535, T551_03431, T551_01884, T551_01893, T551_02003, T551_00807 -> Serine family amino acid catabolic process, and FAD dependent oxidoreductase
T551_02802, T551_02079, T551_02139, T551_01507, T551_00476 -> Electron transport from NADPH to Ferredoxin, and Glutamate and glutamine metabolism
T551_03292, T551_03089, T551_02645, T551_02751, T551_02589, T551_02018, T551_01632, T551_01136, T551_00802, T551_00355, T551_00441, T551_00442, T551_00047 -> Cysteine and methionine metabolism, and Peptide catabolic process
T551_03292, T551_03089, T551_02645, T551_02018, T551_00442 -> Sulfur amino acid metabolism
T551_02751, T551_02589, T551_01632, T551_00802, T551_00047 -> Glutathione synthesis and recycling, and Response to lipid
T551_03514, T551_03092, T551_02755, T551_02528, T551_01680, T551_01722, T551_00934, T551_01163, T551_00663, T551_00465, T551_00597, T551_00058 -> Nicotinate and nicotinamide metabolism, and Chorismate metabolic process
T551_03092, T551_01163, T551_00663, T551_00465, T551_00058 -> Nicotinate and nicotinamide metabolism
T551_03514, T551_02528, T551_01680, T551_01722, T551_00597 -> Chorismate metabolic process, and Eisosome filament
T551_03602, T551_03428, T551_03438, T551_03477, T551_03511, T551_03395, T551_02957, T551_02994, T551_03045, T551_03055, T551_02780, T551_02883, T551_02635, T551_02660, T551_02513, T551_02514, T551_02584, T551_02278, T551_02390, T551_02084, ADK1, T551_02230, T551_02235, T551_01926, T551_01822, T551_01462, T551_01648, T551_01191, T551_01238, T551_01248, T551_01278, T551_01381, T551_00943, T551_00631, T551_00684, T551_00729, T551_00737, T551_00824, T551_00449, T551_00475, T551_00515, T551_00564, T551_00043, T551_00054, T551_00132, T551_00174 -> Metabolism of nucleotides, and Folic acid-containing compound biosynthetic process
T551_03602, T551_03438, T551_03511, T551_03395, T551_02957, T551_02994, T551_03045, T551_02780, T551_02883, T551_02635, T551_02660, T551_02513, T551_02514, T551_02584, T551_02278, T551_02390, ADK1, T551_02230, T551_02235, T551_01926, T551_01822, T551_01648, T551_01191, T551_01248, T551_00943, T551_00631, T551_00684, T551_00729, T551_00737, T551_00824, T551_00449, T551_00475, T551_00515, T551_00054, T551_00132, T551_00174 -> Metabolism of nucleotides, and Folic acid-containing compound biosynthetic process
T551_03602, T551_03395, T551_02957, T551_02994, T551_03045, T551_02780, T551_02883, T551_02635, T551_02660, T551_02513, T551_02514, T551_02278, T551_02390, ADK1, T551_02235, T551_01822, T551_01648, T551_01191, T551_01248, T551_00943, T551_00631, T551_00684, T551_00729, T551_00737, T551_00824, T551_00449, T551_00475, T551_00515, T551_00054 -> Metabolism of nucleotides
T551_03602, T551_03395, T551_02957, T551_02994, T551_03045, T551_02635, T551_02660, T551_02513, T551_02514, T551_02278, T551_02390, ADK1, T551_01248, T551_00943, T551_00631, T551_00729, T551_00824, T551_00449 -> Purine nucleoside monophosphate metabolic process
T551_03395, T551_02957, T551_03045, T551_02635, T551_02513, T551_02514, T551_02278, T551_02390, T551_00729, T551_00449 -> De novo IMP biosynthetic process
T551_03395, T551_03045, T551_02635, T551_02278, T551_00449 -> De novo IMP biosynthetic process
T551_02118, T551_01723, T551_01244, T551_01061, T551_00598, T551_00176 -> RAM/MOR signaling pathway
T551_03602, T551_02994, T551_02660, ADK1, T551_01248, T551_00943, T551_00631, T551_00824 -> Drug ADME, and AMP metabolic process
T551_02780, T551_02883, T551_02235, T551_01822, T551_01648, T551_01191, T551_00684, T551_00737, T551_00475, T551_00515, T551_00054 -> Deoxyribonucleotide metabolic process, and Uridylate kinase activity
T551_02883, T551_01191, T551_00684, T551_00737, T551_00475 -> Deoxyribonucleotide metabolic process
T551_03438, T551_03511, T551_02230, T551_00132, T551_00174 -> Folic acid-containing compound biosynthetic process
T551_03428, T551_03477, T551_03055, T551_02084, T551_01462, T551_01238, T551_01278, T551_01381, T551_00564, T551_00043 -> UMP metabolic process, and NADH:cytochrome b5 reductase-like
T551_03477, T551_01462, T551_01238, T551_01278, T551_00564 -> Pyrimidine biosynthesis
T551_03575, T551_02876, T551_02698, T551_02220, T551_01936, T551_01935, T551_01516, T551_01344, T551_01095, T551_01111, T551_00822, T551_00408, T551_00576, T551_00586, T551_00064, T551_00230 -> Flavin-containing compound metabolic process, and Adenosine to inosine editing
T551_03575, T551_02876, T551_02698, T551_02220, T551_01344, T551_01095, T551_00822, T551_00408, T551_00576, T551_00586, T551_00064 -> Flavin-containing compound metabolic process, and Nucleoside salvage
T551_03575, T551_02698, T551_02220, T551_01344, T551_00822 -> Riboflavin metabolic process
T551_02876, T551_01095, T551_00408, T551_00576, T551_00064 -> FMN metabolic process, and Nucleoside salvage
T551_01936, T551_01935, T551_01516, T551_01111, T551_00230 -> Adenosine to inosine editing, and Purine catabolism
T551_03552, T551_03397, T551_03100, T551_02793, T551_02665, T551_02597, T551_02371, T551_02223, T551_01704, T551_01508, T551_01478, T551_01537, T551_01584, T551_01349, T551_01096, T551_00623, T551_00727, T551_00817, T551_00834, T551_00884, T551_00240 -> Nucleotide-sugar metabolic process, and Cellular carbohydrate biosynthetic process
